# Sulfur relay system - Planococcus rifietoensis
KEGG pathway prt04122
Organism: Planococcus rifietoensis (Prokaryotes > Bacteria > Bacilli > Planococcus)
Genes are placed on KEGG's reference pathway by orthology. The organism may not use every step.
Class: Genetic Information Processing > Folding, sorting and degradation

Interactions and regulation (reference wiring, genes placed by orthology):
Key: -> activation, -| inhibition, => induced expression, =| repressed expression, --- binding, -+- dissociation, ..> indirect effect, -/- lost interaction, ... state change.
AUC31_02865 [iscS]/AUC31_03610 [iscS]/AUC31_06185 [iscS] -> AUC31_00885 [TST]/AUC31_06255 [TST]
AUC31_02865 [iscS]/AUC31_03610 [iscS]/AUC31_06185 [iscS] -> AUC31_12965 [tusA]
AUC31_02865 [iscS]/AUC31_03610 [iscS]/AUC31_06185 [iscS] -> AUC31_03605 [thiI]

Genes:
AUC31_02865: cysteine desulfurase NifS [K04487; EC 2.8.1.7]
AUC31_03610: aminotransferase class V [K04487; EC 2.8.1.7]
AUC31_06185: cysteine desulfurase [K04487; EC 2.8.1.7]
AUC31_00885: thiosulfate sulfurtransferase [K01011; EC 2.8.1.1, 2.8.1.2]
AUC31_06255: thiosulfate sulfurtransferase [K01011; EC 2.8.1.1, 2.8.1.2]
AUC31_12965: hypothetical protein [K04085; EC 2.8.1.-]
AUC31_02860: tRNA(5-methylaminomethyl-2-thiouridylate)-methyltransferase [K00566; EC 2.8.1.13]
AUC31_03605: thiamine biosynthesis protein ThiI [K03151; EC 2.8.1.4]
